Organism: Vaccinium macrocarpon
Source: MapMan bin assignment (PLAZA 5.0)

Genes assigned to this bin (2):
- vmacro00825
- vmacro14329

MapMan bin: DNA damage response > nucleotide excision repair (NER) > multi-functional TFIIh complex > core module > subunit TFB4
Identifier: 14.6.3.2.6
Parent bin: DNA damage response > nucleotide excision repair (NER) > multi-functional TFIIh complex > core module
